SYVN1: predicted functional interactions
Reactome functional interaction network. Organism: Homo sapiens.

- SYVN1 has a predicted functional interaction (classifier score) with AMFR (0.92), BRAP (0.88), DERL1 (0.91), EDEM1 (0.91), ERLIN2 (0.89), HSPA5 (0.90), NFE2L2 (0.91), RNF4 (0.88), TMUB1 (0.89), UBE2Z (0.88).